Organism: Petunia axillaris
Source: MapMan bin assignment (PLAZA 5.0)

FtsZ prokaryotic-tubulin filaments (3):
Peaxi162Scf00290g00065 Peaxi162Scf00235g00839 Peaxi162Scf00163g00523

FtsZ ring placement (6):
Peaxi162Scf00097g00232, Peaxi162Scf00171g00246, Peaxi162Scf00287g01315, Peaxi162Scf00364g00223, Peaxi162Scf00444g00012, Peaxi162Scf00632g00416

Dynamin-like protein (1):
Peaxi162Scf00003g03733

ARC5-recruitment factor (3):
Peaxi162Scf00016g01140, Peaxi162Scf00403g00718, Peaxi162Scf00904g00326

Regulatory protein (1):
Peaxi162Scf00684g00123

Thylakoid integrity regulatory factor (1):
Peaxi162Scf01607g00116

Peptidoglycan system (11):
Peaxi162Scf00009g01011, Peaxi162Scf00069g02232, Peaxi162Scf00119g01015, Peaxi162Scf00170g00718, Peaxi162Scf00285g00227, Peaxi162Scf00444g00133, Peaxi162Scf00451g00722, Peaxi162Scf00501g00319, Peaxi162Scf00501g00324, Peaxi162Scf00681g00437, Peaxi162Scf00683g00337

MapMan bin: Cell cycle organisation > organelle division > plastid division
Identifier: 13.6.1
Parent bin: Cell cycle organisation > organelle division
Child terms with annotated genes: Cell cycle organisation > organelle division > plastid division > FtsZ prokaryotic-tubulin filaments (3); Cell cycle organisation > organelle division > plastid division > FtsZ ring placement (6); Cell cycle organisation > organelle division > plastid division > dynamin-like protein (ARC5) (1); Cell cycle organisation > organelle division > plastid division > ARC5-recruitment factor (PDV) (3); Cell cycle organisation > organelle division > plastid division > regulatory protein (GC1/SulA) (1); Cell cycle organisation > organelle division > plastid division > thylakoid integrity regulatory factor (FZL) (1); Cell cycle organisation > organelle division > plastid division > peptidoglycan system (11)
